MapMan bin: Nucleotide metabolism > purines > phosphotransfers > adenylate kinase
Species: Carica papaya
Database: MapMan bin assignment (PLAZA 5.0)
Identifier: 6.1.4.1
Parent bin: Nucleotide metabolism > purines > phosphotransfers

Genes assigned to this bin (6):
Cpa.g.c33526 Cpa.g.sc1.284 Cpa.g.sc13.145 Cpa.g.sc13.148 Cpa.g.sc397.9 Cpa.g.sc50.8
